Pyrimidine metabolism in Halorhabdus tiamatea SARL4B
Subsystem of KBase model GCF_000470655.1, a genome-scale metabolic model of Halorhabdus tiamatea SARL4B. It holds 35 reactions and 27 genes.
The model file names no subsystems; reactions are grouped by the subsystem or pathway that their identifiers have in BiGG, VMH, KEGG or MetaCyc, so a group may be only a fragment of its pathway.

- ATP + CMP + H+ <=> ADP + CDP in the cytosol. ATP:CMP phosphotransferase (EC 2.7.4.14, 2.7.4.25), encoded by cmk. KEGG R00512.
- ATP + CDP <=> ADP + CTP in the cytosol. ATP:CDP phosphotransferase (EC 2.7.4.6), encoded by ndk. KEGG R00570.
- CTP + trdrd => H2O + dCTP + trdox in the cytosol. 2'-Deoxyuridine 5'-triphosphate:oxydized-thioredoxin 2'-oxidoreductase (EC 1.17.4.2), encoded by HTIA_RS07120. KEGG R02022.
- ATP + dCDP <=> ADP + dCTP in the cytosol. ATP:dCDP phosphotransferase (EC 2.7.4.6), encoded by ndk. KEGG R02326.
- H2O + H+ + dCTP => NH3 + dUTP in the cytosol. dCTP aminohydrolase (EC 3.5.4.13), encoded by dcd. KEGG R02325.
- ATP + dUDP <=> ADP + dUTP in the cytosol. ATP:dUDP phosphotransferase (EC 2.7.4.6), encoded by ndk. KEGG R02331.
- H2O + dUTP => PPi + 2 H+ + dUMP in the cytosol. dUTP nucleotidohydrolase (EC 3.6.1.19, 3.6.1.23), encoded by HTIA_RS09210. KEGG R02100.
- H2O + dUMP => Phosphate + Deoxyuridine in the cytosol. 2'-Deoxyuridine 5'-monophosphate phosphohydrolase (EC 3.1.3.5), encoded by HTIA_RS08530 or surE. KEGG R02102.
- Phosphate + Deoxyuridine <=> Uracil + deoxyribose-1-phosphate in the cytosol. deoxyuridine:orthophosphate 2-deoxy-D-ribosyltransferase (EC 2.4.2.1, 2.4.2.23, 2.4.2.3), encoded by HTIA_RS04355. KEGG R02484.
- Uracil + ribose-5-phosphate => H2O + Pseudouridine 5'-phosphate in the cytosol. uracil hydro-lyase (adding D-ribose 5-phosphate;pseudouridine-5'-phosphate-forming) (EC 3.2.-.-, 4.2.1.70), encoded by truA. KEGG R01055.
- Uracil + PRPP => PPi + H+ + UMP in the cytosol. UMP:diphosphate phospho-alpha-D-ribosyltransferase (EC 2.4.2.9), encoded by upp. KEGG R00966.
- H2O + UMP => Phosphate + Uridine in the cytosol. Uridine 5'-monophosphate phosphohydrolase (EC 3.1.3.5), encoded by HTIA_RS08530. KEGG R00963.
- Phosphate + Uridine <=> Uracil + Ribose 1-phosphate in the cytosol. Uridine:phosphate alpha-D-ribosyltransferase (EC 2.4.2.2, 2.4.2.3), encoded by HTIA_RS06340 and HTIA_RS06300. KEGG R01876.
- ATP + H+ + UMP => ADP + UDP in the cytosol. ATP:UMP phosphotransferase (EC 2.7.4.14, 2.7.4.22, 2.7.4.4), no gene assigned. KEGG R00158.
- 5-10-Methylenetetrahydrofolate + dUMP => dTMP + Dihydrofolate in the cytosol. 5,10-Methylenetetrahydrofolate:dUMP C-methyltransferase (EC 2.1.1.45), no gene assigned. KEGG R02101.
- H2O + dTMP => Phosphate + Thymidine in the cytosol. Thymidylate 5'-phosphohydrolase (EC 3.1.3.35, 3.1.3.5), encoded by HTIA_RS08530. KEGG R01569.
- ATP + H+ + dTMP <=> ADP + dTDP in the cytosol. ATP:dTMP phosphotransferase (EC 2.7.4.12, 2.7.4.13, 2.7.4.9), encoded by tmk. KEGG R02094.
- ATP + dTDP <=> ADP + TTP in the cytosol. ATP:dTDP phosphotransferase (EC 2.7.4.6), encoded by ndk. KEGG R02093.
- NADPH + H+ + trdox <=> NADP + trdrd in the cytosol. NADPH:oxidized-thioredoxin oxidoreductase (EC 1.6.4.5, 1.8.1.9), encoded by HTIA_RS02655 and HTIA_RS06490 and HTIA_RS05710 and HTIA_RS11425 and HTIA_RS00720. KEGG R02016.
- UTP + trdrd => H2O + dUTP + trdox in the cytosol. 2'-Deoxyuridine 5'-triphosphate:oxydized-thioredoxin 2'-oxidoreductase (EC 1.17.4.2), encoded by HTIA_RS07120. KEGG R02023.
- ATP + NH3 + UTP <=> ADP + Phosphate + CTP + 2 H+ in the cytosol. UTP:ammonia ligase(ADP-forming) (EC 6.3.4.2), encoded by pyrG. KEGG R00571.
- H2O + CTP + H+ => NH3 + UTP in the cytosol. CTP aminohydrolase (EC 3.5.4.13), encoded by dcd. KEGG R00568.
- H2O + ATP + L-Glutamine + UTP => ADP + Phosphate + L-Glutamate + CTP + 2 H+ in the cytosol. UTP:L-glutamine amido-ligase (ADP-forming) (EC 6.3.4.2), encoded by pyrG. KEGG R00573.
- ATP + UDP <=> ADP + UTP in the cytosol. ATP:UDP phosphotransferase (EC 2.7.4.6), encoded by ndk. KEGG R00156.
- ATP + H+ + dCMP <=> ADP + dCDP in the cytosol. ATP:dCMP phosphotransferase (EC 2.7.4.14, 2.7.4.25), encoded by cmk. KEGG R01665.
- H2O + dCMP => Phosphate + Deoxycytidine in the cytosol. 2'-Deoxycytidine 5'-monophosphate phosphohydrolase (EC 3.1.3.-, 3.1.3.5), encoded by HTIA_RS08530. KEGG R01664.
- H2O + H+ + Deoxycytidine => NH3 + Deoxyuridine in the cytosol. Deoxycytidine aminohydrolase (EC 3.5.4.14, 3.5.4.5), encoded by cdd. KEGG R02485.
- PRPP + Orotate => PPi + H+ + Orotidylic acid in the cytosol. Orotidine-5'-phosphate:diphosphate phospho-alpha-D-ribosyl-transferase (EC 2.4.2.10), encoded by pyrE. KEGG R01870.
- H+ + Orotidylic acid => CO2 + UMP in the cytosol. orotidine-5'-phosphate carboxy-lyase (UMP-forming) (EC 4.1.1.23), encoded by pyrF. KEGG R00965.
- H2O + S-Dihydroorotate <=> H+ + N-Carbamoyl-L-aspartate in the cytosol. (S)-Dihydroorotate amidohydrolase (EC 3.5.2.3), encoded by HTIA_RS04130. KEGG R01993.
- H2O + CMP => Phosphate + Cytidine in the cytosol. Cytidine-5'-monophosphate phosphohydrolase (EC 3.1.3.5, 3.1.3.91), encoded by HTIA_RS08530. KEGG R00511.
- ITP + Cytidine <=> CMP + H+ + IDP in the cytosol. ITP:cytidine 5'-phosphotransferase (EC 2.7.1.48), encoded by cmk. KEGG R00962.
- H2O + H+ + Cytidine => NH3 + Uridine in the cytosol. Cytidine aminohydrolase (EC 3.5.4.5), encoded by cdd. KEGG R01878.
- H2O + 2 ATP + L-Glutamine + H2CO3 => 2 ADP + Phosphate + L-Glutamate + 2 H+ + Carbamoylphosphate in the cytosol. hydrogen-carbonate:L-glutamine amido-ligase (ADP-forming, carbamate-phosphorylating) (EC 6.3.5.5), encoded by carB and carA. KEGG R00575.
- L-Aspartate + Carbamoylphosphate => Phosphate + H+ + N-Carbamoyl-L-aspartate in the cytosol. Carbamoyl-phosphate:L-aspartate carbamoyltransferase (EC 2.1.3.2), encoded by pyrB or pyrI. KEGG R01397.